UMP biosynthesis via salvage pathway in Prunus avium

Class: Pyrimidine metabolism. Proteins placed by automatic annotation (unreviewed entries).

Sub-pathway: UMP from uridine
Step 1 of 1: uridine/cytidine kinase (EC 2.7.1.48). Genes: LOC110764416 (A0A6P5T7A4)
  uridine + ATP = UMP + ADP + H(+) [RHEA:16825]
  cytidine + ATP = CMP + ADP + H(+) [RHEA:24674]
Step 1 of 1: uridine/cytidine kinase (EC 2.7.1.48). Genes: LOC110756399 (A0A6P5S976), LOC110760138 (A0A6P5SMB3)
  cytidine + ATP = CMP + ADP + H(+) [RHEA:24674]
  uridine + ATP = UMP + ADP + H(+) [RHEA:16825]

Not placed at a step:
Other members. Genes: LOC110769858 (A0A6P5TPS2)
